Organism: Catharus fuscescens. Proteins placed by automatic annotation (unreviewed entries).

Member: 4-hydroxybenzoate polyprenyltransferase (EC 2.5.1.39). Genes: Ubiad1 (CATFUS_R14041, A0A7L2DI36)
  all-trans-decaprenyl diphosphate + 4-hydroxybenzoate = 4-hydroxy-3-(all-trans-decaprenyl)benzoate + diphosphate [RHEA:44564]
  menadiol + (2E,6E,10E)-geranylgeranyl diphosphate = menaquinol-4 + diphosphate [RHEA:74083]
Other members. Genes: Coq8a (CATFUS_R10722, A0A7L2CZV6), Coq9 (CATFUS_R13719, A0A7L2DLV5)

Pathway: ubiquinone biosynthesis (cofactor biosynthesis) in Catharus fuscescens.
